Organism: Citrus clementina
Source: MapMan bin assignment (PLAZA 5.0)

Genes assigned to this bin (1):
- LOC18047254 (DEAD-box ATP-dependent RNA helicase 8)

MapMan bin: RNA processing > RNA surveillance > mRNA deadenylation-dependent decay > mRNA helicase (DHH1/DDX6)
Identifier: 16.4.2.6
Parent bin: RNA processing > RNA surveillance > mRNA deadenylation-dependent decay
